Organism: Fragaria vesca
Source: MapMan bin assignment (PLAZA 5.0)

Genes assigned to this bin (1):
- FvH4_5g26440

MapMan bin: Multi-process regulation > UPR (Unfolded Protein Response) signalling > IRE1-bZIP60 pathway > transcription factor (bZIP60)
Identifier: 27.11.1.2
Parent bin: Multi-process regulation > UPR (Unfolded Protein Response) signalling > IRE1-bZIP60 pathway
